Protein biosynthesis > organelle translation machineries > mitochondrial ribosome > small subunit proteome > mtRPS9 component
Ostreococcus lucimarinus, MapMan bin assignment (Mercator4 X4, Ensembl Plants 39)

Identifier: 17.6.1.2.7
Parent bin: Protein biosynthesis > organelle translation machineries > mitochondrial ribosome > small subunit proteome

Genes assigned to this bin (1):
- MRPS9 (Putative mitochondrial ribosomal protein S9)
